A KEGG organism pathway
Organism: Azospirillum humicireducens (Prokaryotes > Bacteria > Alphaproteobacteria > Azospirillum)
Genes are placed on KEGG's reference pathway by orthology. The organism may not use every step.

Genes:
  A6A40_11960: D-alanyl-D-alanine dipeptidase [K08641; EC 3.4.13.22]
  A6A40_08290: D-alanine--D-alanine ligase [K01921; EC 6.3.2.4]
  alr (A6A40_13890): alanine racemase [K01775; EC 5.1.1.1]
  A6A40_08250: UDP-N-acetylmuramoylalanyl-D-glutamyl-2,6-diaminopimelate--D-alanyl-D-alanine ligase [K01929; EC 6.3.2.10]
  A6A40_08255: phospho-N-acetylmuramoyl-pentapeptide-transferase [K01000; EC 2.7.8.13]
  murG (A6A40_08270): undecaprenyldiphospho-muramoylpentapeptide beta-N-acetylglucosaminyltransferase [K02563; EC 2.4.1.227]

The pathway described above: Vancomycin resistance - Azospirillum humicireducens
KEGG pathway ahu01502
Class: Human Diseases > Drug resistance: antimicrobial
